Organism: Oryza alta
Source: MapMan bin assignment (PLAZA 5.0)

Biosynthetic protein (2):
GWHGAZTO091766, GWHGAZTO027853

Hydoxyethylthiazole kinase (1):
GWHGAZTO002602

MapMan bin: Coenzyme metabolism > thiamine pyrophosphate biosynthesis > thiazole biosynthesis
Identifier: 7.2.2
Parent bin: Coenzyme metabolism > thiamine pyrophosphate biosynthesis
Child terms with annotated genes: Coenzyme metabolism > thiamine pyrophosphate biosynthesis > thiazole biosynthesis > biosynthetic protein (Thi4) (2); Coenzyme metabolism > thiamine pyrophosphate biosynthesis > thiazole biosynthesis > hydoxyethylthiazole kinase (1)
